Organism: Homo sapiens

Components:
PODXL (Podocalyxin, UniProt O00592)
PTPRG (Receptor-type tyrosine-protein phosphatase gamma, UniProt P23470)
NATD1 (Protein NATD1, UniProt Q8N6N6)
HSPA12B (Heat shock 70 kDa protein 12B, UniProt Q96MM6)

hu.MAP: huMAP3_08443.1
Evidence: machine learning method evidence used in automatic assertion (ECO:0008004)

Complex: Predicted complex HSPA12B-NATD1-PODXL-PTPRG
Complex Portal accession: CPX-24231